Pathway: Phenylalanine metabolism - Thermoplasma acidophilum
KEGG pathway tac00360
Organism: Thermoplasma acidophilum (Prokaryotes > Archaea > Thermoplasmatota > Thermoplasma)
Derived from the reference map by orthology, which does not show that the pathway is active here.
Class: Metabolism > Amino acid metabolism

Reactions
(3S)-3-Hydroxyadipyl-CoA => 3-Oxoadipyl-CoA. (3S)-3-Hydroxyadipyl-CoA + NAD+ <=> 3-Oxoadipyl-CoA + NADH + H+ (R06941, EC 1.1.1.157). Catalysed by 3-hydroxybutyryl-CoA dehydrogenase: Ta0476, Ta0947.
Phenylpyruvate <=> L-Phenylalanine. L-Phenylalanine + 2-Oxoglutarate <=> Phenylpyruvate + L-Glutamate (R00694, EC 2.6.1.1). Catalysed by aspartate aminotransferase: Ta0529.
